Organism: Triticum aestivum
Source: MapMan bin assignment (PLAZA 5.0)

Genes assigned to this bin (5):
- LOC123131474 (chitin elicitor receptor kinase 1-like)
- LOC123164992 (chitin elicitor receptor kinase 1)
- LOC123152046 (chitin elicitor receptor kinase 1)
- LOC123135257 (chitin elicitor receptor kinase 1-like)
- LOC123156803 (chitin elicitor receptor kinase 1)

MapMan bin: External stimuli response > pathogen > pattern-triggered immunity (PTI) network > fungal elicitor response > CERK1-LYK5 chitin receptor complex > component CERK1
Identifier: 26.9.1.2.1.2
Parent bin: External stimuli response > pathogen > pattern-triggered immunity (PTI) network > fungal elicitor response > CERK1-LYK5 chitin receptor complex
